Organism: Ottowia beijingensis. Proteins placed by automatic annotation (unreviewed entries).

Other members. Genes: efp (H0I39_14660, A0A853IWA3)

Pathway: polypeptide chain elongation (protein biosynthesis) in Ottowia beijingensis.
